A KEGG organism pathway
Organism: Henckelia pumila (Eukaryotes > Plants > Eudicots > African violet family)
Projected from a reference pathway through KEGG orthologs, so not all of it need apply to this organism.
Only part of this genome's gene assignments is listed here.

Reactions
- Heparan sulfate <=> (GlcA)2 (GlcN)1 (GlcNAc)1 (LIdoA)1 (S)4. Heparan sulfate + H2O <=> Heparan sulfate + G13034 (R07811, EC 3.2.1.166). Catalysed by heparanase: 140872190.
- (GlcA)2 (GlcNAc)2 (S)2 => (GlcA)2 (GlcNAc)1 (S)2. G13038 + H2O <=> G13039 + N-Acetyl-D-glucosamine (R07816, EC 3.2.1.50). Catalysed by alpha-N-acetylglucosaminidase: 140883159.

This pathway is Glycosaminoglycan degradation - Henckelia pumila.
KEGG pathway hpum00531
Class: Metabolism > Glycan biosynthesis and metabolism
